# Endocytosis - Delphinus delphis (saddleback dolphin)
KEGG pathway ddp04144
Organism: Delphinus delphis (saddleback dolphin) (Eukaryotes > Animals > Mammals > Artiodactyla)
Genes are placed on KEGG's reference pathway by orthology. The organism may not use every step.
Class: Cellular Processes > Transport and catabolism

Endocytosis is a mechanism for cells to remove ligands, nutrients, and plasma membrane (PM) proteins, and lipids from the cell surface, bringing them into the cell interior. Transmembrane proteins entering through clathrin-dependent endocytosis (CDE) have sequences in their cytoplasmic domains that bind to the APs (adaptor-related protein complexes) and enable their rapid removal from the PM. In addition to APs and clathrin, there are numerous accessory proteins including dynamin. Depending on the various proteins that enter the endosome membrane, these cargoes are sorted to distinct destinations. Some cargoes, such as nutrient receptors, are recycled back to the PM. Ubiquitylated membrane proteins, such as activated growth-factor receptors, are sorted into intraluminal vesicles and eventually end up in the lysosome lumen via multivesicular endosomes (MVEs). There are distinct mechanisms of clathrin-independent endocytosis (CIE) depending upon the cargo and the cell type.

Interactions and regulation (reference wiring, genes placed by orthology)
- TGFBR1/TGFBR2 phosphorylates SMAD2/SMAD3.
- The complex of SH3KBP1 + SH3GL3 group (SH3GL3, SH3GL1, SH3GL2, SH3GLB1, SH3GLB2) + CBL/CBLB/CBLC binds EGFR group (EGFR, PDGFRA, FGFR2, FGFR3, FGFR4, IGF1R).
- The complex of EPN2/EPN3/EPN1 + EPS15L1/EPS15 binds EGFR group.
- The complex of CLTA/CLTB/CLTC + AP2A1 group (AP2A1, AP2A2, AP2B1, AP2M1, AP2S1) binds EHD2.
- CBL group (CBL, CBLB, CBLC, NEDD4, NEDD4L, MDM2, TRAF6, RNF41, ITCH, SMURF2, SMURF1, WWP1) ubiquitinates EGFR group.
- DAB2 binds LDLR.
- The complex of GRK1 group (GRK1, GRK7, GRK2, GRK3, GRK6, GRK5) + ARRB2/ARRB1 phosphorylates CXCR4 group (CXCR4, 132431655 [CCR5], 132428375 [CXCR1], 132428012 [CXCR2]).
- RHOA binds IL2RA/IL2RB/IL2RG.
- SRC phosphorylates CAV1/CAV2/CAV3.
- VPS45/132426261 [VPS45] binds RBSN.
- RBSN binds RAB4A and EHD1.
- RAB4A binds RUFY1/RUFY2.
- EHD1 binds RAB11FIP1/RAB11FIP5/RAB11FIP2.
- RAB11FIP1/RAB11FIP5/RAB11FIP2 binds RAB11A.
- CHMP7 binds CHMP4C.
- CHMP4C binds PDCD6IP.
- CHMP1A/CHMP1B/132417879 [CHMP1] binds CHMP2A/CHMP2B.
- HGS binds STAM/STAM2/132422286 [STAM].

Genes
- PIP5K1C (132422602): (RefSeq) phosphatidylinositol 4-phosphate 5-kinase type-1 gamma isoform X1 [K00889; EC 2.7.1.68]
- PIP5K1B (132427319): (RefSeq) phosphatidylinositol 4-phosphate 5-kinase type-1 beta isoform X1 [K00889; EC 2.7.1.68]
- PIP5K1A (132436786): (RefSeq) phosphatidylinositol 4-phosphate 5-kinase type-1 alpha isoform X1 [K00889; EC 2.7.1.68]
- GRK1 (132413512): (RefSeq) rhodopsin kinase GRK1 [K00909; EC 2.7.11.14]
- GRK7 (132424284): (RefSeq) rhodopsin kinase GRK7 [K00909; EC 2.7.11.14]
- GRK2 (132430119): (RefSeq) beta-adrenergic receptor kinase 1 [K00910; EC 2.7.11.15]
- GRK3 (132435968): (RefSeq) G protein-coupled receptor kinase 3 isoform X1 [K00910; EC 2.7.11.15]
- PLD2 (132414350): (RefSeq) phospholipase D2 [K01115; EC 3.1.4.4]
- PLD1 (132424930): (RefSeq) phospholipase D1 isoform X1 [K01115; EC 3.1.4.4]
- DNM3 (132423591): (RefSeq) dynamin-3 isoform X1 [K01528; EC 3.6.5.5]
- DNM1 (132427037): (RefSeq) dynamin-1 isoform X1 [K01528; EC 3.6.5.5]
- 132422776: GTPase HRas [K02833]
- HRAS (132430204): GTPase HRas [K02833]
- TRAF6 (132429876): (RefSeq) TNF receptor-associated factor 6 isoform X1 [K03175; EC 2.3.2.27]
- 132428375: C-X-C chemokine receptor type 1 [K04175]
- 132431655: C-C chemokine receptor type 5 [K04180]
- CXCR4 (132428191): C-X-C chemokine receptor type 4 [K04189]
- PARD3 (132421054): partitioning defective protein 3 [K04237]
- EGFR (132430855): (RefSeq) epidermal growth factor receptor isoform X1 [K04361; EC 2.7.10.1]
- PDGFRA (132425971): (RefSeq) platelet-derived growth factor receptor alpha [K04363; EC 2.7.10.1]
- TGFBR2 (132432126): TGF-beta receptor type-2 isoform X1 [K04388; EC 2.7.11.30]
- CDC42 (132428201): (RefSeq) cell division control protein 42 homolog isoform X1 [K04393]
- ARRB2 (132414530): beta-arrestin [K04439]
- ARRB1 (132429671): beta-arrestin [K04439]
- SMAD2 (132436266): mothers against decapentaplegic homolog 2 [K04500]
- RHOA (132432289): Ras homolog gene family, member A [K04513]
- CLTA (132427247): clathrin light chain A [K04644]
- CLTB (132423036): clathrin light chain B [K04645]
- CLTC (132414883): clathrin heavy chain [K04646]
- TGFBR1 (132427215): TGF-beta receptor type-1 isoform X1 [K04674; EC 2.7.11.30]
- SMURF2 (132414542): (RefSeq) E3 ubiquitin-protein ligase SMURF2 [K04678; EC 2.3.2.26]
- SMURF1 (132438331): (RefSeq) E3 ubiquitin-protein ligase SMURF1 isoform X1 [K04678; EC 2.3.2.26]
- ZFYVE16 (132423461): MAD, mothers against decapentaplegic interacting protein [K04679]
- ZFYVE9 (132432068): MAD, mothers against decapentaplegic interacting protein [K04679]
- STAM (132421118): signal transducing adaptor molecule [K04705]
- 132422286: signal transducing adaptor molecule [K04705]
- STAM2 (132428632): signal transducing adaptor molecule [K04705]
- CBL (132429467): (RefSeq) E3 ubiquitin-protein ligase CBL [K04707; EC 2.3.2.27]
- 132428012: C-X-C chemokine receptor type 2 [K05050]
- IL2RA (132419872): interleukin-2 receptor subunit alpha [K05068]
- IL2RB (132433326): interleukin-2 receptor subunit beta [K05069]
- IL2RG (132417876): cytokine receptor common subunit gamma isoform X1 [K05070]
- IGF1R (132420760): (RefSeq) insulin-like growth factor 1 receptor [K05087; EC 2.7.10.1]
- FGFR2 (132439565): (RefSeq) fibroblast growth factor receptor 2 isoform X3 [K05093; EC 2.7.10.1]
- FGFR3 (132426204): (RefSeq) fibroblast growth factor receptor 3 isoform X1 [K05094; EC 2.7.10.1]
- FGFR4 (132423024): (RefSeq) fibroblast growth factor receptor 4 isoform X1 [K05095; EC 2.7.10.1]
- ITCH (132437608): (RefSeq) E3 ubiquitin-protein ligase Itchy homolog isoform X1 [K05632; EC 2.3.2.26]
- WWP1 (132413098): (RefSeq) NEDD4-like E3 ubiquitin-protein ligase WWP1 [K05633; EC 2.3.2.26]
- SRC (132437567): (RefSeq) proto-oncogene tyrosine-protein kinase Src isoform X1 [K05704; EC 2.7.10.2]
- GIT1 (132414475): G protein-coupled receptor kinase interactor 1 [K05737]
- ARPC5L (132427074): actin related protein 2/3 complex, subunit 5 [K05754]
- ARPC5 (132440219): actin related protein 2/3 complex, subunit 5 [K05754]
- ARPC4 (132432496): actin related protein 2/3 complex, subunit 4 [K05755]
- ARPC3 (132436463): actin related protein 2/3 complex, subunit 3 [K05756]
- ARPC1B (132438326): actin related protein 2/3 complex, subunit 1A/1B [K05757]
- ARPC1A (132438327): actin related protein 2/3 complex, subunit 1A/1B [K05757]
- ARPC2 (132428377): actin related protein 2/3 complex, subunit 2 [K05758]
- PRKCI (132424937): (RefSeq) protein kinase C iota type isoform X1 [K06069; EC 2.7.11.13]
- PARD6A (132417097): (RefSeq) partitioning defective 6 homolog alpha isoform X1 [K06093]
- PARD6G (132436369): (RefSeq) partitioning defective 6 homolog gamma [K06093]
- PARD6B (132439006): (RefSeq) partitioning defective 6 homolog beta [K06093]
- CAV1 (132431153): caveolin 1 [K06278]
- TFRC (132424784): transferrin receptor [K06503]
- IGF2R (132436803): insulin-like growth factor 2 receptor [K06564]
- MDM2 (132433874): (RefSeq) E3 ubiquitin-protein ligase Mdm2 [K06643; EC 2.3.2.27]
- RAB4A (132440076): Ras-related protein Rab-4A [K07879]
- RAB5A (132425120): Ras-related protein Rab-5A [K07887]
- RAB5B (132433759): Ras-related protein Rab-5B [K07888]
- RAB5C (132414174): Ras-related protein Rab-5C [K07889]
- RAB7A (132432564): (RefSeq) ras-related protein Rab-7a [K07897; EC 3.6.5.2]
- RAB8A (132422944): (RefSeq) ras-related protein Rab-8A [K07901]
- RAB10 (132435069): Ras-related protein Rab-10 [K07903]
- RAB11A (132420893): Ras-related protein Rab-11A [K07904]
- 132414886: ADP-ribosylation factor 1/2 [K07937]
- ARF1 (132422981): ADP-ribosylation factor 1/2 [K07937]
- ARF3 (132433643): ADP-ribosylation factor 3 [K07938]
- ARF4 (132432402): ADP-ribosylation factor 4 [K07939]
- ARF5 (132431178): ADP-ribosylation factor 5 [K07940]
- ARF6 (132420296): ADP-ribosylation factor 6 [K07941]
- GRK6 (132423018): (RefSeq) G protein-coupled receptor kinase 6 isoform X1 [K08291; EC 2.7.11.16]
- GRK5 (132439572): (RefSeq) G protein-coupled receptor kinase 5 isoform X1 [K08291; EC 2.7.11.16]
- DNAJC6 (132420904): DnaJ homolog subfamily C member 6 [K09526]
- PML (132420837): E3 SUMO-protein ligase PML [K10054; EC 2.3.2.-]
- CAPZA2 (132431158): F-actin-capping protein subunit alpha [K10364]
- 132431810: F-actin-capping protein subunit alpha [K10364]
- CAPZA3 (132434456): F-actin-capping protein subunit alpha [K10364]
- CAPZA1 (132435246): F-actin-capping protein subunit alpha [K10364]
- CAPZB (132427826): F-actin-capping protein subunit beta [K10365]
- KIF5B (132421126): (RefSeq) kinesin-1 heavy chain [K10396; EC 5.6.1.3]
- KIF5C (132428649): (RefSeq) kinesin heavy chain [K10396; EC 5.6.1.3]
- KIF5A (132433819): (RefSeq) kinesin heavy chain isoform X1 [K10396; EC 5.6.1.3]
- NEDD4 (132420972): (RefSeq) E3 ubiquitin-protein ligase NEDD4 isoform X1 [K10591; EC 2.3.2.26]
- SH3GL3 (132419717): endophilin-A [K11247]
- SH3GL1 (132422648): endophilin-A [K11247]
- SH3GL2 (132426667): endophilin-A [K11247]
- SH3GLB1 (132433720): endophilin-B1 [K11248]
- AP2A1 (132416602): AP-2 complex subunit alpha [K11824]
- AP2A2 (132430181): AP-2 complex subunit alpha [K11824]
- AP2B1 (132414930): AP-2 complex subunit beta isoform X1 [K11825]
- AP2M1 (132424884): AP-2 complex subunit mu-1 [K11826]
- AP2S1 (132415849): AP-2 complex subunit sigma-1 [K11827]
- USP8 (132420626): (RefSeq) ubiquitin carboxyl-terminal hydrolase 8 [K11839; EC 3.4.19.12]
- STAMBP (132435322): (RefSeq) STAM-binding protein isoform X1 [K11866; EC 3.4.19.12]
- RNF41 (132433774): (RefSeq) E3 ubiquitin-protein ligase NRDP1 isoform X1 [K11981; EC 2.3.2.27]
- HGS (132415306): hepatocyte growth factor-regulated tyrosine kinase substrate [K12182]
- TSG101 (132429820): ESCRT-I complex subunit TSG101 [K12183]
- VPS28 (132413357): ESCRT-I complex subunit VPS28 [K12184]
- VPS37A (132417504): ESCRT-I complex subunit VPS37 [K12185]
- VPS37C (132429963): ESCRT-I complex subunit VPS37 [K12185]
- VPS37B (132435845): ESCRT-I complex subunit VPS37 [K12185]
- VPS37D (132438852): ESCRT-I complex subunit VPS37 [K12185]
- SNF8 (132414403): ESCRT-II complex subunit VPS22 [K12188]
- VPS25 (132414688): ESCRT-II complex subunit VPS25 [K12189]
- VPS36 (132413857): ESCRT-II complex subunit VPS36 [K12190]
- CHMP2A (132415868): charged multivesicular body protein 2A [K12191]
- CHMP2B (132424626): charged multivesicular body protein 2B [K12192]
- CHMP3 (132435258): charged multivesicular body protein 3 [K12193]
- CHMP6 (132414162): charged multivesicular body protein 6 [K12195]
- CHMP1A (132416692): charged multivesicular body protein 1 [K12197]
- 132417879: charged multivesicular body protein 1 [K12197]
- CHMP1B (132436129): charged multivesicular body protein 1 [K12197]
- CHMP5 (132427435): charged multivesicular body protein 5 [K12198]
- PDCD6IP (132432141): programmed cell death 6-interacting protein [K12200]
- EHD2 (132415780): EH domain-containing protein 2 [K12469]
- SH3KBP1 (132418826): SH3 domain-containing kinase-binding protein 1 [K12470]
- EPN2 (132414829): epsin [K12471]
- EPN3 (132415318): epsin [K12471]
- EPN1 (132417118): epsin [K12471]
- EPS15L1 (132422939): epidermal growth factor receptor substrate 15 [K12472]
- EPS15 (132432004): epidermal growth factor receptor substrate 15 [K12472]
- LDLR (132422779): low-density lipoprotein receptor [K12473]
- DAB2 (132423615): disabled homolog 2 [K12475]
- EHD4 (132420545): EH domain-containing protein 4 [K12477]
- EEA1 (132433943): early endosome antigen 1 [K12478]
- 132426261: vacuolar protein sorting-associated protein 45 [K12479]
- VPS45 (132436285): vacuolar protein sorting-associated protein 45 [K12479]
- RABEP1 (132415001): Rab GTPase-binding effector protein 1 [K12480]
- RBSN (132432536): rabenosyn-5 [K12481]
- RUFY1 (132422989): RUN and FYVE domain-containing protein 1/2 [K12482]
- RUFY2 (132439984): RUN and FYVE domain-containing protein 1/2 [K12482]
- EHD1 (132430047): EH domain-containing protein 1 [K12483]
- RAB11FIP1 (132417610): Rab11 family-interacting protein 1/2/5 [K12484]
- RAB11FIP5 (132434804): Rab11 family-interacting protein 1/2/5 [K12484]
- RAB11FIP2 (132439580): Rab11 family-interacting protein 1/2/5 [K12484]
- RAB11FIP4 (132415154): Rab11 family-interacting protein 3/4 [K12485]
- RAB11FIP3 (132437856): Rab11 family-interacting protein 3/4 [K12485]
- SMAP2 (132430846): stromal membrane-associated protein [K12486]
- SMAP1 (132437116): stromal membrane-associated protein [K12486]
- GIT2 (132435946): G protein-coupled receptor kinase interactor 2 [K12487]
- ASAP1 (132413274): Arf-GAP with SH3 domain, ANK repeat and PH domain-containing protein [K12488]
- ASAP3 (132428272): Arf-GAP with SH3 domain, ANK repeat and PH domain-containing protein [K12488]
- ASAP2 (132435136): Arf-GAP with SH3 domain, ANK repeat and PH domain-containing protein [K12488]
- ACAP1 (132414102): Arf-GAP with coiled-coil, ANK repeat and PH domain-containing protein [K12489]
- ACAP2 (132424809): Arf-GAP with coiled-coil, ANK repeat and PH domain-containing protein [K12489]
- ACAP3 (132426015): Arf-GAP with coiled-coil, ANK repeat and PH domain-containing protein [K12489]
- ARAP3 (132423195): Arf-GAP with Rho-GAP domain, ANK repeat and PH domain-containing protein 3 [K12490]
- AGAP1 (132428276): Arf-GAP with GTPase, ANK repeat and PH domain-containing protein 1/3/4/5/6/9/11 [K12491]
- AGAP3 (132431303): Arf-GAP with GTPase, ANK repeat and PH domain-containing protein 1/3/4/5/6/9/11 [K12491]
- ARFGAP1 (132438944): ADP-ribosylation factor GTPase-activating protein 1 [K12492]
- ARFGAP2 (132429912): ADP-ribosylation factor GTPase-activating protein 2/3 [K12493]
- ARFGAP3 (132434137): ADP-ribosylation factor GTPase-activating protein 2/3 [K12493]
- PSD3 (132417538): PH and SEC7 domain-containing protein [K12494]
- PSD2 (132423234): PH and SEC7 domain-containing protein [K12494]
- PSD4 (132435250): PH and SEC7 domain-containing protein [K12494]
- PSD (132439670): PH and SEC7 domain-containing protein [K12494]
- IQSEC2 (132418877): IQ motif and SEC7 domain-containing protein [K12495]
- IQSEC1 (132432551): IQ motif and SEC7 domain-containing protein [K12495]
- IQSEC3 (132433409): IQ motif and SEC7 domain-containing protein [K12495]
- BIN1 (132428697): amphiphysin [K12562]
- AMPH (132430596): amphiphysin [K12562]
- CAV2 (132431152): caveolin 2 [K12958]
- CAV3 (132432479): caveolin 3 [K12959]
- NEDD4L (132436308): (RefSeq) E3 ubiquitin-protein ligase NEDD4-like isoform X1 [K13305; EC 2.3.2.26]
- 132429071: folate receptor alpha [K13649]
- PIP5KL1 (132426505): (RefSeq) phosphatidylinositol 4-phosphate 5-kinase-like protein 1 [K13712; EC 2.7.1.68]
- CHMP7 (132427553): charged multivesicular body protein 7 [K15053]
- ACTR2 (132434851): actin-related protein 2 [K17260]
- AGAP2 (132433824): Arf-GAP with GTPase, ANK repeat and PH domain-containing protein 2 [K17848]
- SNX12 (132418973): sorting nexin-3/12 [K17918]
- SNX3 (132437013): sorting nexin-3/12 [K17918]
- SNX4 (132424770): sorting nexin-4 [K17919]
- ARAP1 (132429702): Arf-GAP with Rho-GAP domain, ANK repeat and PH domain-containing protein 1 [K18439]
- ARAP2 (132426034): Arf-GAP with Rho-GAP domain, ANK repeat and PH domain-containing protein 2 [K18440]
- CYTH1 (132415182): cytohesin [K18441]
- CYTH2 (132417091): cytohesin [K18441]
- CYTH4 (132434055): cytohesin [K18441]
- CYTH3 (132438356): cytohesin [K18441]
- ARFGEF1 (132413051): brefeldin A-inhibited guanine nucleotide-exchange protein [K18442]
- ARFGEF2 (132439028): brefeldin A-inhibited guanine nucleotide-exchange protein [K18442]
- GBF1 (132439673): Golgi-specific brefeldin A-resistance guanine nucleotide exchange factor 1 [K18443]
- WASHC1 (132433414): WASH complex subunit 1 [K18461]
- 132439863: WASH complex subunit 2 [K18462]
- WASHC3 (132433993): WASH complex subunit 3 [K18463]
- WASHC5 (132413263): WASH complex subunit 5 [K18464]
- WASHC4 (132434017): WASH complex subunit 4 [K18465]
- VPS26B (132429396): vacuolar protein sorting-associated protein 26A/B [K18466]
- VPS26A (132439975): vacuolar protein sorting-associated protein 26A/B [K18466]
- VPS29 (132435875): vacuolar protein sorting-associated protein 29 [K18467]
- VPS35 (132417152): vacuolar protein sorting-associated protein 35 [K18468]
- ACTR3 (132428682): actin-related protein 3 [K18584]
- ACTR3B (132431321): actin-related protein 3 [K18584]
- PRKCZ (132426216): (RefSeq) protein kinase C zeta type isoform X1 [K18952; EC 2.7.11.13]
- SPART (132413813): spartin [K19366]
- SPG21 (132419838): maspardin [K19367]
- ZFYVE27 (132439733): protrudin [K19368]
- WIPF2 (132414904): WAS/WASL-interacting protein [K19475]
- WIPF1 (132428546): WAS/WASL-interacting protein [K19475]
- WIPF3 (132431101): WAS/WASL-interacting protein [K19475]
- IST1 (132416027): vacuolar protein sorting-associated protein IST1 [K19476]
- SH3GLB2 (132427014): endophilin-B2 [K21269]
- CBLB (132424669): (RefSeq) E3 ubiquitin-protein ligase CBL-B [K22517; EC 2.3.2.27]
- CBLC (132415758): (RefSeq) E3 ubiquitin-protein ligase CBL-C [K22518; EC 2.3.2.27]
- DNM2 (132422769): (RefSeq) dynamin-2 isoform X1 [K23484; EC 3.6.5.5]
- SMAD3 (132420878): mothers against decapentaplegic homolog 3 [K23605]
- WASL (132431174): neural Wiskott-Aldrich syndrome protein [K23612]
- CHMP4C (132440218): charged multivesicular body protein 4C [K24782]
